Glycerol degradation via glycerol kinase pathway in Salegentibacter salinarum

Class: Polyol metabolism. Proteins placed by automatic annotation (unreviewed entries).

Sub-pathway: sn-glycerol 3-phosphate from glycerol
Step 1 of 1: glycerol kinase (EC 2.7.1.30). Genes: glpK (APR41_17540, A0A2N0TVR3)
  glycerol + ATP = sn-glycerol 3-phosphate + ADP + H(+) [RHEA:21644]
